Organism: Arabidopsis thaliana
Source: PlantRegMap

Targets from ChIP-seq or literature (8):
PHO2, PHF1, SPX3, RNS1, IPS1, SPX1, VSP2, PHO1

Regulon: PHR1 targets
Transcription factor gene: AT4G28610
